cinnamate esters biosynthesis

Organism: Solanum lycopersicum
Source: TomatoCyc table of 20230103 (computationally predicted pathway/genome database)

Identifier: PWY-5968
Pathway class: Cinnamate Biosynthesis
Evidence in the reference record: computational

Summary (from the reference record of this pathway):
Fragaria x ananassa fruits accumulate cinnamoyl glucose esters during fruit ripening. These esters may be the precursors of the extensive secondary metabolites that contribute to aroma and flavor of the fully ripe fruits. These glucosides either serves as storage compounds, activated intermediates or as bioactive defense compounds [PMID 17323078]. In Vanilla planifolia cultures, the induction of UDP-glc;trans cinnamic acid glucosyl-transferase happens after 24 hours after being elicited with kinetin [PMID 16668858]. trans-cinnamoyl-β-D-glucoside is an intermediate in the chlorogenic acid biosynthesis of Ipomoea batatas [PMID 6231280].

Steps:
1. UDP-α-D-glucose + trans-cinnamate => UDP + trans-cinnamoyl-β-D-glucoside (EC 2.4.1.177; CINNAMATE-GLUCOSYLTRANSFERASE-RXN)
   enzyme: trans-cinnamate glucosyltransferase, encoded by Solyc01g107780.4, Solyc01g107810.2, Solyc08g014050.2, Solyc12g096870.1

Genes (4): Solyc01g107780, Solyc01g107810, Solyc08g014050, Solyc12g096870
